MapMan bin: Chromatin organisation > post-translational histone modification > histone deacetylation > HD1 histone deacetylase family > class-I histone deacetylase activities > SNL-HDA19 histone deacetylase complex
Species: Acer truncatum
Database: MapMan bin assignment (PLAZA 5.0)
Identifier: 12.3.2.1.1.2
Parent bin: Chromatin organisation > post-translational histone modification > histone deacetylation > HD1 histone deacetylase family > class-I histone deacetylase activities
Child terms with annotated genes: Chromatin organisation > post-translational histone modification > histone deacetylation > HD1 histone deacetylase family > class-I histone deacetylase activities > SNL-HDA19 histone deacetylase complex > deacetylase component HDA19 (4); Chromatin organisation > post-translational histone modification > histone deacetylation > HD1 histone deacetylase family > class-I histone deacetylase activities > SNL-HDA19 histone deacetylase complex > key scaffold component SNL (2); Chromatin organisation > post-translational histone modification > histone deacetylation > HD1 histone deacetylase family > class-I histone deacetylase activities > SNL-HDA19 histone deacetylase complex > associated component SAP18 (3); Chromatin organisation > post-translational histone modification > histone deacetylation > HD1 histone deacetylase family > class-I histone deacetylase activities > SNL-HDA19 histone deacetylase complex > associated component SAP30 (2); Chromatin organisation > post-translational histone modification > histone deacetylation > HD1 histone deacetylase family > class-I histone deacetylase activities > SNL-HDA19 histone deacetylase complex > associated component HDC1/Rxt3 (1)

Chromatin organisation > post-translational histone modification > histone deacetylation > HD1 histone deacetylase family > class-I histone deacetylase activities > SNL-HDA19 histone deacetylase complex > deacetylase component HDA19 (4):
Atru.chr10.121, Atru.chr9.2555, Atru.chr10.10, Atru.chr10.102

Chromatin organisation > post-translational histone modification > histone deacetylation > HD1 histone deacetylase family > class-I histone deacetylase activities > SNL-HDA19 histone deacetylase complex > key scaffold component SNL (2):
Atru.chr11.1925, Atru.chr8.2428

Chromatin organisation > post-translational histone modification > histone deacetylation > HD1 histone deacetylase family > class-I histone deacetylase activities > SNL-HDA19 histone deacetylase complex > associated component SAP18 (3):
- Atru.ctg1434.8
- Atru.chr9.1501
- Atru.chr5.365

Chromatin organisation > post-translational histone modification > histone deacetylation > HD1 histone deacetylase family > class-I histone deacetylase activities > SNL-HDA19 histone deacetylase complex > associated component SAP30 (2):
- Atru.chr13.547
- Atru.chr9.2157

Chromatin organisation > post-translational histone modification > histone deacetylation > HD1 histone deacetylase family > class-I histone deacetylase activities > SNL-HDA19 histone deacetylase complex > associated component HDC1/Rxt3 (1):
- Atru.chr3.1442
